Organism: Desulfoscipio geothermicus DSM 3669. Proteins placed by automatic annotation (unreviewed entries).

Member: phenylacetate--CoA ligase (EC 6.2.1.30). Genes: SAMN05660706_10383 (A0A1I6CYZ7), SAMN05660706_12645 (A0A1I6E605)
  2-phenylacetate + ATP + CoA = phenylacetyl-CoA + AMP + diphosphate [RHEA:20956]

Pathway: phenylacetate degradation (aromatic compound metabolism) in Desulfoscipio geothermicus DSM 3669.
